Organism: Leisingera methylohalidivorans DSM 14336. Proteins placed by automatic annotation (unreviewed entries).

Member: UDP-glucose 4-epimerase (EC 5.1.3.2). Genes: METH_19780 (V9VX94)
  UDP-alpha-D-glucose = UDP-alpha-D-galactose [RHEA:22168]

Pathway: galactose metabolism (carbohydrate metabolism) in Leisingera methylohalidivorans DSM 14336.
